EMBL GEMs Mycobacterium parafortuitum CCUG 20999: genome-scale metabolic model of Mycobacterium parafortuitum CCUG 20999
Built automatically with CarveMe from the RefSeq genome (Machado et al. 2018, PMID 30192979).

The model has 1601 reactions, 1121 metabolites and 1059 genes. Metabolites by compartment: cytosol 829, extracellular space 148, periplasm 144.
The model file names no subsystems; reactions are grouped by the subsystem or pathway that their identifiers have in BiGG, VMH, KEGG or MetaCyc, so a group may be only a fragment of its pathway.

Subsystems (reactions, genes):
- Exchange and demand reactions: 149, 0
- Transport, Inner Membrane: 127, 69
- Cofactor and Prosthetic Group Biosynthesis: 122, 117
- Alternate Carbon Metabolism: 96, 107
- Nucleotide Salvage Pathway: 96, 72
- Transport: 92, 85
- Glycerophospholipid metabolism: 87, 22
- Cell Envelope Biosynthesis: 82, 54
- Membrane Lipid Metabolism: 48, 36
- Transport, Outer Membrane Porin: 45, 1
- Transport, extracellular: 37, 31
- Inorganic Ion Transport and Metabolism: 32, 23
- Arginine and proline metabolism: 31, 38
- Oxidative Phosphorylation: 28, 43
- Glycolysis / Gluconeogenesis: 24, 36
- Purine and Pyrimidine Biosynthesis: 22, 27
- Reactions with no subsystem: 22, 16
- Membrane Metabolism: 20, 9
- Tyrosine, Tryptophan, and Phenylalanine Metabolism: 20, 22
- Methionine Metabolism: 19, 14
- Valine, leucine, and isoleucine metabolism: 17, 21
- Citric Acid Cycle: 14, 20
- Threonine and Lysine Metabolism: 14, 19
- Pyruvate metabolism: 13, 18
- Fatty Acid Metabolism: 13, 9
- Folate Metabolism: 13, 14
- Pentose phosphate pathway: 12, 15
- Aromatic Compounds Degradation, B Ketoadipate pathway: 11, 17
- Histidine metabolism: 11, 11
- Nitrogen metabolism: 10, 12
- Carbohydrates and related molecules: 9, 5
- Aromatic Compound degradation: 9, 5
- Cysteine Metabolism: 8, 14
- Alanine and Aspartate Metabolism: 8, 14
- Redox Metabolism: 8, 12
- Glycine and Serine Metabolism: 8, 12
- Phosphate and sulfur: 8, 2
- Anaplerotic Reactions: 8, 8
- 4 hydroxyphenylacetate catabolism: 7, 6
- Vitamins and Cofactor Biosynthesis: 7, 5
- Glutamate metabolism: 7, 19
- Lysine metabolism: 6, 10
- Fatty acid activation: 6, 9
- Transport, Outer Membrane: 5, 1
- Lipids: 5, 4
- Methylglyoxal Metabolism: 5, 7
- Valine, leucine and isoleucine degradation: 5, 4
- Butanoate metabolism: 4, 4
- Murein Recycling: 4, 4
- TCA cycle: 4, 4
- Amino Acid Metabolism: 4, 7
- Sulfur metabolism: 4, 4
- Other Amino Acid Metabolism: 4, 6
- Polyprenyl Metabolism: 4, 1
- Central Metabolism: 4, 11
- Energy Metabolism: 4, 4
- Fatty Acid Degradation: 3, 8
- Riboflavin metabolism: 3, 4
- Propanoate metabolism: 3, 13
- Nucleotide Metabolism: 3, 3
- Glycerolipid metabolism: 3, 5
- Amino acids and related molecules: 3, 2
- Starch and sucrose metabolism: 3, 3
- Membrane bioenergetics: 3, 3
- Glyoxylate and dicarboxylate metabolism: 3, 5
- Glycine, serine, alanine, and threonine metabolism: 3, 3
- Murein Biosynthesis: 3, 4
- Pentose and glucuronate interconversions: 3, 2
- PHAs Metabolism: 2, 1
- Purine synthesis: 2, 1
- Glycine, serine and threonine metabolism: 2, 5
- Alternate Carbon and Nitrogen source, Amines and Polyamines Metabolism: 2, 4
- Transport, ABC system: 2, 8
- Pyrimidine metabolism: 2, 1
- Secondary transporters: 2, 0
- Photosynthesis: 2, 1
- Galactose metabolism: 2, 0
- Glucan Metabolism: 2, 1
- Glyoxylate Metabolism: 2, 1
- Glutathione metabolism: 2, 3
- Tyrosine metabolism: 2, 3
- Channel-type facilitator: 2, 4
- Fructose and mannose metabolism: 2, 3
- Sugar Metabolism: 2, 2
- NAD Metabolism: 2, 1
- Biomass and maintenance functions: 2, 3
- Gluconeogenesis: 2, 1
- Respiration: 2, 2
- Cofactor Metabolism: 2, 2
- Xylan Metabolism: 2, 1
- Benzoate degradation: 1, 4
- Urea cycle and metabolism of amino groups: 1, 1
- Aminosugars metabolism: 1, 1
- Nucleotides and nucleic acids: 1, 0
- Transport of unknown mechanism: 1, 0
- Thiamine metabolism: 1, 0
- Coenzymes and prosthetic groups: 1, 0
- IMP Biosynthesis: 1, 3
- Ubiquinone Biosynthesis: 1, 1
- Starch metabolism: 1, 1
- Cellulose Metabolism: 1, 0
- Folate biosynthesis: 1, 0
- UTP/CTP de novo Synthesis: 1, 1
- Methane metabolism: 1, 2
- Wood Ljungadhl Pathway: 1, 2
- Respiratory chain: 1, 2
- One carbon pool by folate: 1, 2
- Glycogen Metabolism: 1, 1
- Calvin cycle/Pentose phosphate pathway: 1, 1
- Terpenoid backbone biosynthesis: 1, 1
- Laminarine Metabolism: 1, 1
- Inositol phosphate metabolism: 1, 1
- 1 2 Propanediol Catabolism: 1, 1
- Inositol Metabolism: 1, 1
- Nicotinate and nicotinamide metabolism: 1, 1
- Purine metabolism: 1, 1
- Other: 1, 0
- Photorespiration/Glyoxylate Degredation: 1, 1
- Aromatic Acid Breakdown: 1, 1
- CoA Biosynthesis: 1, 1
- Vitamin B6 metabolism: 1, 2
- Pyridoxine Metabolism: 1, 1
- Nucleotides: 1, 2
- Oxidoreduction of electron transfer metabolites: 1, 1
- Lipopolysaccharide biosynthesis: 1, 1
- Cofactor and Prosthetic Group Metabolism: 1, 4
- Tryptophan metabolism: 1, 2
- UREA CYCLE: 1, 3
- Aromatic Compounds Degradation, Toluene Pathway: 1, 2

Biomass reaction Biomass reaction: 0.000215957 10-Formyltetrahydrofolate + 0.497466 L-Alanine + 0.000215957 S-Adenosyl-L-methionine + 0.286451 L-Arginine + 0.233442 L-Asparagine + 0.233442 L-Aspartate + 52.4155 ATP + 0.00504062 Calcium + 0.00504062 Chloride + 0.000557809 Coenzyme A + 9.68419e-05 Co2+ + 0.129292 CTP + 0.000686609 Cu2+ + 0.0886878 L-Cysteine + 0.0253397 DATP + 0.0261638 DCTP + 0.0261638 DGTP + 0.0253397 DTTP + 0.000215957 Flavin adenine dinucleotide oxidized + 0.00650293 Fe2+ + 0.00756142 Fe3+ + 0.254849 L-Glutamine + 0.254849 L-Glutamate + 0.59329 Glycine + 0.208303 GTP + 47.0666 H2O + 0.0917461 L-Histidine + 0.281354 L-Isoleucine + 0.189029 Potassium + 0.436303 L-Leucine + 0.332324 L-Lysine + 0.148832 L-Methionine + 0.00840103 Magnesium + 0.000215957 5,10-Methylenetetrahydrofolate + 0.000669178 Mn2+ + 9.68419e-05 Menaquinol 8 + 0.00177318 Nicotinamide adenine dinucleotide + 0.000432883 Nicotinamide adenine dinucleotide phosphate + 0.179414 L-Phenylalanine + 0.214074 L-Proline + 0.000215957 Pyridoxal 5'-phosphate + 0.000215957 Riboflavin + 0.208977 L-Serine + 0.004201 Sulfate + 0.000215957 5,6,7,8-Tetrahydrofolate + 0.000215957 Thiamine diphosphate + 0.245675 L-Threonine + 0.0550478 L-Tryptophan + 0.133541 L-Tyrosine + 0.0968419 Undecaprenyl-diphospho-N-acetylmuramoyl-(N-acetylglucosamine)-L-ala-D-glu-meso-2,6-diaminopimeloyl-D-ala-D-ala + 0.139553 UTP + 0.409798 L-Valine + 0.000330231 Zinc => 52.2462 ADP + 52.2462 H+ + 52.242 Phosphate + 0.749462 Diphosphate